One subsystem of EMBL GEMs Symbiobacterium thermophilum IAM 14863 IAM14863, a genome-scale metabolic model of Symbiobacterium thermophilum IAM 14863 IAM14863: 7 reactions and 8 genes.
The model file names no subsystems; reactions are grouped by the subsystem or pathway that their identifiers have in BiGG, VMH, KEGG or MetaCyc, so a group may be only a fragment of its pathway.

- H2O + 2-Methylprop-2-enoyl-CoA → (S)-3-Hydroxyisobutyryl-CoA in the cytosol. 3-hydroxyacyl-CoA dehydratase (3-hydroxyisobutyryl-CoA) (mitochondria) (EC 4.2.1.17), no gene assigned.
- H2O + Trans-2-Methylbut-2-enoyl-CoA ⇌ (S)-3-Hydroxy-2-methylbutyryl-CoA in the cytosol. 2 Methylprop 2 enoyl CoA  2 Methylbut 2 enoyl CoA (EC 4.2.1.17), encoded by WP_011195706.1.
- NAD+ + (S)-3-Hydroxy-2-methylbutyryl-CoA ⇌ H+ + NADH + 2-Methyl-3-acetoacetyl-CoA in the cytosol. 3 hydroxyacyl CoA dehydrogenase  2 Methylacetoacetyl CoA (EC 1.1.1.35), encoded by WP_011197127.1.
- CoA + 2-Methyl-3-acetoacetyl-CoA → Acetyl-CoA + Propanoyl-CoA in the cytosol. 2-Methylacetyl-CoA thiolase (EC 2.3.1.9), encoded by WP_011194937.1 or WP_011197126.1.
- 4-Methyl-2-oxopentanoate + CoA + NAD+ → CO2 + NADH + Isovaleryl-CoA in the cytosol. 2-oxoisovalerate dehydrogenase (acylating; 4-methyl-2-oxopentaoate) (EC 1.2.1.25), encoded by WP_011196285.1 and WP_011196286.1 and WP_011196288.1 and WP_070105456.1.
- 3-Methyl-2-oxobutanoate + CoA + NAD+ → CO2 + NADH + Isobutyryl-CoA in the cytosol. 2-oxoisovalerate dehydrogenase (acylating; 3-methyl-2-oxobutanoate) (EC 1.2.1.25), encoded by WP_011196285.1 and WP_011196286.1 and WP_011196288.1 and WP_070105456.1.
- (S)-3-Methyl-2-oxopentanoate + CoA + NAD+ → CO2 + NADH + 2-Methylbutanoyl-CoA in the cytosol. 2-oxoisovalerate dehydrogenase (acylating; 3-methyl-2-oxopentanoate) (EC 1.2.1.25), encoded by WP_011196285.1 and WP_011196286.1 and WP_011196288.1 and WP_070105456.1.

Subsystem: Valine, leucine and isoleucine degradation